# Porphyrin metabolism - Temperatibacter marinus
KEGG pathway tmk00860
Organism: Temperatibacter marinus (Prokaryotes > Bacteria > Alphaproteobacteria > Temperatibacter)
Derived from the reference map by orthology, which does not show that the pathway is active here.
Class: Metabolism > Metabolism of cofactors and vitamins

Porphyrins are a group of chemical compounds with the backbone ring structure consisting of four linked pyrrole units. Metal complexes of porphyrins, as well as those of corrinoids with the one-carbon shorter ring structure, play important biological roles. They include iron-containing heme, magnesium-containing chlorophyll, nickel-containing coenzyme F430 and cobalt-containing cobamide (such as vitamin B12 coenzyme) as shown in this map.

## Heme biosynthesis, plants and bacteria, glutamate => heme (module M00121, partly present)
(1) L-Glutamate => L-Glutamyl-tRNA(Glu). tRNA(Glu) + L-Glutamate + ATP <=> L-Glutamyl-tRNA(Glu) + Diphosphate + AMP (R05578, EC 6.1.1.17). Catalysed by glutamyl-tRNA synthetase: gltX (QGN29_11050), gltX (QGN29_12530).
(2) L-Glutamyl-tRNA(Glu) => (S)-4-Amino-5-oxopentanoate. Reaction R04109. No gene is listed for this step.
(3) (S)-4-Amino-5-oxopentanoate => 5-Aminolevulinate. Reaction R02272. No gene is listed for this step.
(4) 5-Aminolevulinate => Porphobilinogen. 2 5-Aminolevulinate <=> Porphobilinogen + 2 H2O (R00036, EC 4.2.1.24). Catalysed by porphobilinogen synthase: hemB (QGN29_11735).
(5) Porphobilinogen => Hydroxymethylbilane. 4 Porphobilinogen + H2O <=> Hydroxymethylbilane + 4 Ammonia (R00084, EC 2.5.1.61). Catalysed by hydroxymethylbilane synthase: hemC (QGN29_05090).
(6) Hydroxymethylbilane => Uroporphyrinogen III. Hydroxymethylbilane <=> Uroporphyrinogen III + H2O (R03165, EC 4.2.1.75). Catalysed by uroporphyrinogen-III synthase: QGN29_05095.
(7) Uroporphyrinogen III => Coproporphyrinogen III. Uroporphyrinogen III <=> Coproporphyrinogen III + 4 CO2 (R03197, EC 4.1.1.37). Catalysed by uroporphyrinogen decarboxylase: hemE (QGN29_04665).
(8) Coproporphyrinogen III => Protoporphyrinogen IX. Coproporphyrinogen III + Oxygen <=> Protoporphyrinogen IX + 2 CO2 + 2 H2O (R03220, EC 1.3.3.3). Catalysed by coproporphyrinogen III oxidase: hemF (QGN29_08545). Alternatively: Coproporphyrinogen III + 2 S-Adenosyl-L-methionine <=> Protoporphyrinogen IX + 2 CO2 + 2 L-Methionine + 2 5'-Deoxyadenosine (R06895, EC 1.3.98.3). Catalysed by oxygen-independent coproporphyrinogen III oxidase: hemN (QGN29_12875).
(9) Protoporphyrinogen IX => Protoporphyrin. Protoporphyrinogen IX + 3 Acceptor <=> Protoporphyrin + 3 Reduced acceptor (R12605, EC 1.3.99.-). Catalysed by protoporphyrinogen IX oxidase: QGN29_04670.
(10) Protoporphyrin => Heme. Protoporphyrin + Fe2+ <=> Heme + 2 H+ (R00310, EC 4.98.1.1). Catalysed by protoporphyrin/coproporphyrin ferrochelatase: hemH (QGN29_03375).

## Siroheme biosynthesis, glutamyl-tRNA => siroheme (module M00846, partly present)
(1) L-Glutamyl-tRNA(Glu) => (S)-4-Amino-5-oxopentanoate. Reaction R04109. No gene is listed for this step.
(2) (S)-4-Amino-5-oxopentanoate => 5-Aminolevulinate. Reaction R02272. No gene is listed for this step.
(3) 5-Aminolevulinate => Porphobilinogen. Reaction R00036 (hemB), as in step 4 of module M00121.
(4) Porphobilinogen => Hydroxymethylbilane. Reaction R00084 (hemC), as in step 5 of module M00121.
(5) Hydroxymethylbilane => Uroporphyrinogen III. Reaction R03165 (QGN29_05095), as in step 6 of module M00121.
(6) Uroporphyrinogen III => Precorrin 2. 2 S-Adenosyl-L-methionine + Uroporphyrinogen III <=> 2 S-Adenosyl-L-homocysteine + Precorrin 2 (R03194, EC 2.1.1.107). Catalysed by uroporphyrin-III C-methyltransferase / precorrin-2 dehydrogenase / sirohydrochlorin ferrochelatase: cysG (QGN29_08135).
(7) Precorrin 2 => Sirohydrochlorin. Precorrin 2 + NAD+ <=> Sirohydrochlorin + NADH + H+ (R03947, EC 1.3.1.76). Catalysed by uroporphyrin-III C-methyltransferase / precorrin-2 dehydrogenase / sirohydrochlorin ferrochelatase: cysG.
(8) Sirohydrochlorin => Siroheme. Siroheme + 2 H+ <=> Fe2+ + Sirohydrochlorin (R02864, EC 4.99.1.4). Catalysed by uroporphyrin-III C-methyltransferase / precorrin-2 dehydrogenase / sirohydrochlorin ferrochelatase: cysG.

## Further reactions
  Hydrogenobyrinate a,c diamide => Cob(II)yrinate a,c diamide. Hydrogenobyrinate a,c diamide + Cobalt ion + ATP + H2O <=> Cob(II)yrinate a,c diamide + Orthophosphate + ADP + H+ (R05227, EC 6.6.1.2). Catalysed by cobaltochelatase CobS: cobS (QGN29_04520); cobaltochelatase CobT: cobT (QGN29_04525).
  Cob(II)yrinate a,c diamide => Adenosyl cobyrinate a,c diamide. 2 ATP + 2 Cob(II)yrinate a,c diamide + [Reduced NADPH---hemoprotein reductase] <=> 2 Triphosphate + 2 Adenosyl cobyrinate a,c diamide + [Oxidized NADPH---hemoprotein reductase] (R12184, EC 2.5.1.17). Catalysed by cob(I)alamin adenosyltransferase: QGN29_06350.
  Dimethylbenzimidazole => N1-(5-Phospho-alpha-D-ribosyl)-5,6-dimethylbenzimidazole. Nicotinate D-ribonucleotide + Dimethylbenzimidazole <=> Nicotinate + N1-(5-Phospho-alpha-D-ribosyl)-5,6-dimethylbenzimidazole + H+ (R04148, EC 2.4.2.21). Catalysed by nicotinate-nucleotide--dimethylbenzimidazole phosphoribosyltransferase: QGN29_13760.
  Coproporphyrin III => Fe-coproporphyrin III. Fe-coproporphyrin III + 2 H+ <=> Coproporphyrin III + Fe2+ (R11329, EC 4.99.1.9). Catalysed by protoporphyrin/coproporphyrin ferrochelatase: hemH.
  Glycine => 5-Aminolevulinate. Succinyl-CoA + Glycine <=> 5-Aminolevulinate + CoA + CO2 (R00830, EC 2.3.1.37). Catalysed by 5-aminolevulinate synthase: hemA (QGN29_11745).
  Cob(I)yrinate a,c diamide => Adenosyl cobyrinate a,c diamide. Cob(I)yrinate a,c diamide + ATP <=> Adenosyl cobyrinate a,c diamide + Triphosphate (R05220, EC 2.5.1.17). Catalysed by cob(I)alamin adenosyltransferase: QGN29_06350.
  Uroporphyrinogen I => Coproporphyrinogen I. Uroporphyrinogen I <=> Coproporphyrinogen I + 4 CO2 (R04972, EC 4.1.1.37). Catalysed by uroporphyrinogen decarboxylase: hemE.
  Fe2+ => Fe3+. Oxygen + 4 Fe2+ + 4 H+ <=> 4 Fe3+ + 2 H2O (R00078, EC 1.16.3.1). Catalysed by bacterioferritin: bfr (QGN29_07970).
  Heme => Heme O. Heme + H2O + trans,trans-Farnesyl diphosphate <=> Heme O + Diphosphate (R07411, EC 2.5.1.141). Catalysed by heme o synthase: QGN29_00860.
  Heme O => Heme A. Heme O + H2O + 2 Acceptor <=> Heme A + 2 Reduced acceptor (R07412, EC 1.17.99.9). Catalysed by heme a synthase: QGN29_11595.
  Cob(I)alamin => Cobamide coenzyme. ATP + Cob(I)alamin <=> Triphosphate + Cobamide coenzyme (R01492, EC 2.5.1.17). Catalysed by cob(I)alamin adenosyltransferase: QGN29_06350.
  Cobinamide => Adenosyl cobinamide. ATP + Cobinamide <=> Triphosphate + Adenosyl cobinamide (R07268, EC 2.5.1.17). Catalysed by cob(I)alamin adenosyltransferase: QGN29_06350.
